Fructose and mannose metabolism - Streptococcus dysgalactiae subsp. equisimilis RE378
KEGG pathway sda00051
Organism: Streptococcus dysgalactiae subsp. equisimilis RE378 (Prokaryotes > Bacteria > Bacilli > Streptococcus)
The steps and any description are KEGG's general ones. This genome's genes are matched to them by orthology.
Class: Metabolism > Carbohydrate metabolism

## Reactions
- D-Fructose 6-phosphate <=> D-Mannose 6-phosphate. D-Mannose 6-phosphate <=> D-Fructose 6-phosphate (R00772, EC 5.3.1.8). Catalysed by mannose-6-phosphate isomerase: manA (GGS_1685).
- D-Fructose => D-Fructose 6-phosphate. ATP + D-Fructose <=> ADP + D-Fructose 6-phosphate (R00760, EC 2.7.1.4). Catalysed by fructokinase: scrK (GGS_1686).
- D-Fructose 1,6-bisphosphate => D-Fructose 6-phosphate. D-Fructose 1,6-bisphosphate + H2O <=> D-Fructose 6-phosphate + Orthophosphate (R00762, EC 3.1.3.11). Catalysed by fructose-1,6-bisphosphatase III: GGS_0637.
- D-Fructose 1,6-bisphosphate <=> D-Glyceraldehyde 3-phosphate. D-Fructose 1,6-bisphosphate <=> Glycerone phosphate + D-Glyceraldehyde 3-phosphate (R01068, EC 4.1.2.13). Catalysed by fructose-bisphosphate aldolase, class II: GGS_0295, GGS_0324.
- D-Glyceraldehyde 3-phosphate <=> Glycerone phosphate (R01015, EC 5.3.1.1). Catalysed by triosephosphate isomerase (TIM): GGS_0296, tpiA (GGS_0606).
- D-Fructose 1-phosphate <=> Glycerone phosphate + D-Glyceraldehyde (R02568, EC 4.1.2.13). Catalysed by fructose-bisphosphate aldolase, class II: GGS_0295, GGS_0324.
- D-Fructose 1-phosphate => D-Fructose 1,6-bisphosphate. ATP + D-Fructose 1-phosphate <=> ADP + D-Fructose 1,6-bisphosphate (R13203, EC 2.7.1.56). Catalysed by 1-phosphofructokinase: fruB (GGS_0784).
- D-Fructose => D-Fructose 1-phosphate. Protein N(pi)-phospho-L-histidine + D-Fructose <=> Protein histidine + D-Fructose 1-phosphate (R03232, EC 2.7.1.202). Catalysed by fructose PTS system EIIBC or EIIC component: fruA (GGS_0785).
- D-Mannose => D-Mannose 6-phosphate. Protein N(pi)-phospho-L-histidine + D-Mannose <=> Protein histidine + D-Mannose 6-phosphate (R02630, EC 2.7.1.191). Catalysed by mannose PTS system EIIA component: manL (GGS_0660), GGS_1104; mannose PTS system EIIAB component: manL (GGS_1625); mannose PTS system EIIC component: manM (GGS_0658), manM (GGS_1626); mannose PTS system EIID component: agaD (GGS_0659), ptsD (GGS_1101), manN (GGS_1627).
